Protein biosynthesis > organelle machinery > plastidial ribosome biogenesis > small ribosomal subunit proteome > component uS6c
Cucumis sativus, MapMan bin assignment (MapMan store resource 536)

Identifier: 17.6.2.3.6
Parent bin: Protein biosynthesis > organelle machinery > plastidial ribosome biogenesis > small ribosomal subunit proteome

Genes assigned to this bin (1):
- csav3_5g001930
